Coenzyme metabolism > lipoic acid biosynthesis
Eragrostis curvula, MapMan bin assignment (PLAZA 5.0)

Identifier: 7.15
Parent bin: Coenzyme metabolism
Child terms with annotated genes: Coenzyme metabolism > lipoic acid biosynthesis > lipoate synthase (2); Coenzyme metabolism > lipoic acid biosynthesis > lipoyltransferase (4)

Coenzyme metabolism > lipoic acid biosynthesis > lipoate synthase (2):
EJB05_37678, EJB05_56482

Coenzyme metabolism > lipoic acid biosynthesis > lipoyltransferase (4):
EJB05_55579, EJB05_00639, EJB05_00634, EJB05_55581
